# Vancomycin resistance - Streptomyces buecherae
KEGG pathway sby01502
Organism: Streptomyces buecherae (Prokaryotes > Bacteria > Actinomycetota > Streptomyces)
Derived from the reference map by orthology, which does not show that the pathway is active here.
Class: Human Diseases > Drug resistance: antimicrobial

Vancomycin (VCM) is a glycopeptide antibiotic agent that inhibits the synthesis of peptidolgycan in the production of bacterial cell walls. It is active in most Gram-positive bacteria and acts by binding to the D-Ala-D-Ala C-terminus of pentapeptide, thus blocking the addition of subunits to the peptidoglycan backbone. The resistance to VCM was first described among enterococci in the late 1980s in Europe. Subsequently, vancomycin-resistant enteococci (VRE) have been observed in many countries. The genes encoding resistance are carried on plasmids that can tranfer themselves from cell to cell and on tranponsons that can jump from plamids to the chromosome. Up to now, at least six resistance operon types are characterized, namely VanA, VanB, VanC, VanD, VanE and VanG. The VanA and VanB operons are detected on plasmids or in the chromosome, whereas the rest are found in the chromosome. In addition, Streptomyces, which is non-pathogenic, non-glycopeptide-producing actinomycete, also shows high-level resistance to VCM. In Streptomyces, novel genes (vanK and vanJ) are characterized with no counterparts found in the resistance clusters of pathogenic bacteria. The expression of vancomycin resistance pathway is induced by the VanS-VanR two component system, and D-Ala-D-Lac or D-Ala-D-Ser dipsipeptides are formed in place of D-Ala-D-Ala dipeptide. Thus, VCM cannot bind to pentadepsipeptide[D-Lac] or pentadepsipeptide[D-Ser]. The D-Ala-D-Lac variation shows high levels of resistance to VCM, especially in VanA type, wheras the D-Ala-D-Ser variation shows low levels of resistance. The modified pepidoglycan can interact with cross-linking enzymes (PBPs), thus cell wall is successfully formed.

[Interactions and regulation (reference wiring, genes placed by orthology)]
- Vancomycin is linked to H7H31_16200 [vanSAc] (relation type not given).
- H7H31_16200 [vanSAc] activates H7H31_16195 [vanRAc] by phosphorylation.
- H7H31_16195 [vanRAc] induces expression of vanX/H7H31_02100 [vanX]/H7H31_16470 [vanX], H7H31_16180 [vanH] and vanA.

[Genes]
- H7H31_16200: HAMP domain-containing histidine kinase [K18351; EC 2.7.13.3]
- H7H31_16195: response regulator transcription factor [K18352]
- H7H31_02100: M15 family metallopeptidase [K08641; EC 3.4.13.22]
- vanX (H7H31_16170): D-Ala-D-Ala dipeptidase VanX [K08641; EC 3.4.13.22]
- H7H31_16470: M15 family metallopeptidase [K08641; EC 3.4.13.22]
- H7H31_08105: D-alanine--D-alanine ligase [K01921; EC 6.3.2.4]
- H7H31_12885: alanine racemase [K01775; EC 5.1.1.1]
- H7H31_16180: lactate dehydrogenase [K18347; EC 1.1.1.-]
- vanA (H7H31_16175): D-alanine--(R)-lactate ligase [K15739; EC 6.1.2.1]
- H7H31_27060: UDP-N-acetylmuramoyl-tripeptide--D-alanyl-D-alanine ligase [K01929; EC 6.3.2.10]
- H7H31_16185: UDP-N-acetylmuramoyl-tripeptide--D-alanyl-D-alanine ligase [K01929; EC 6.3.2.10]
- H7H31_27065: phospho-N-acetylmuramoyl-pentapeptide-transferase [K01000; EC 2.7.8.13]
- murG (H7H31_27080): undecaprenyldiphospho-muramoylpentapeptide beta-N-acetylglucosaminyltransferase [K02563; EC 2.4.1.227]
- H7H31_26240: endonuclease/exonuclease/phosphatase family protein [K18353]
